A KEGG organism pathway
Organism: Syngnathus scovelli (Gulf pipefish) (Eukaryotes > Animals > Fishes > other Teleostei) (part 2 of 2)
Projected from a reference pathway through KEGG orthologs, so not all of it need apply to this organism.

[Genes]
- 125967984: large subunit 28S/25S ribosomal RNA [K01982]
- 125968009: large subunit 28S/25S ribosomal RNA [K01982]
- 125968015: large subunit 28S/25S ribosomal RNA [K01982]
- 125968017: large subunit 28S/25S ribosomal RNA [K01982]
- 125968021: large subunit 28S/25S ribosomal RNA [K01982]
- 125968024: large subunit 28S/25S ribosomal RNA [K01982]
- 125968028: large subunit 28S/25S ribosomal RNA [K01982]
- 125968030: large subunit 28S/25S ribosomal RNA [K01982]
- 125968033: large subunit 28S/25S ribosomal RNA [K01982]
- 125968040: large subunit 28S/25S ribosomal RNA [K01982]
- 125968042: large subunit 28S/25S ribosomal RNA [K01982]
- 125968046: large subunit 28S/25S ribosomal RNA [K01982]
- 125968049: large subunit 28S/25S ribosomal RNA [K01982]
- 125968053: large subunit 28S/25S ribosomal RNA [K01982]
- 125968055: large subunit 28S/25S ribosomal RNA [K01982]
- 125968067: large subunit 28S/25S ribosomal RNA [K01982]
- 125968070: large subunit 28S/25S ribosomal RNA [K01982]
- 125968073: large subunit 28S/25S ribosomal RNA [K01982]
- 125968081: large subunit 28S/25S ribosomal RNA [K01982]
- 125968086: large subunit 28S/25S ribosomal RNA [K01982]
- 125968089: large subunit 28S/25S ribosomal RNA [K01982]
- 125968112: large subunit 28S/25S ribosomal RNA [K01982]
- 125968115: large subunit 28S/25S ribosomal RNA [K01982]
- 125968117: large subunit 28S/25S ribosomal RNA [K01982]
- 125968122: large subunit 28S/25S ribosomal RNA [K01982]
- 125968125: large subunit 28S/25S ribosomal RNA [K01982]
- 125968156: large subunit 28S/25S ribosomal RNA [K01982]
- 125968164: large subunit 28S/25S ribosomal RNA [K01982]
- 125968167: large subunit 28S/25S ribosomal RNA [K01982]
- 125968170: large subunit 28S/25S ribosomal RNA [K01982]
- 125968191: large subunit 28S/25S ribosomal RNA [K01982]
- 125968194: large subunit 28S/25S ribosomal RNA [K01982]
- 125968196: large subunit 28S/25S ribosomal RNA [K01982]
- 125968202: large subunit 28S/25S ribosomal RNA [K01982]
- 125968205: large subunit 28S/25S ribosomal RNA [K01982]
- 125968259: large subunit 28S/25S ribosomal RNA [K01982]
- 125968262: large subunit 28S/25S ribosomal RNA [K01982]
- 125968267: large subunit 28S/25S ribosomal RNA [K01982]
- 125968270: large subunit 28S/25S ribosomal RNA [K01982]
- 125968282: large subunit 28S/25S ribosomal RNA [K01982]
- 125968288: large subunit 28S/25S ribosomal RNA [K01982]
- 125968291: large subunit 28S/25S ribosomal RNA [K01982]
- 125968294: large subunit 28S/25S ribosomal RNA [K01982]
- 125968296: large subunit 28S/25S ribosomal RNA [K01982]
- 125968311: large subunit 28S/25S ribosomal RNA [K01982]
- 125968313: large subunit 28S/25S ribosomal RNA [K01982]
- 125968314: large subunit 28S/25S ribosomal RNA [K01982]
- 125968315: large subunit 28S/25S ribosomal RNA [K01982]
- 125968316: large subunit 28S/25S ribosomal RNA [K01982]
- 125968317: large subunit 28S/25S ribosomal RNA [K01982]
- 125968326: large subunit 28S/25S ribosomal RNA [K01982]
- 125968329: large subunit 28S/25S ribosomal RNA [K01982]
- 125968332: large subunit 28S/25S ribosomal RNA [K01982]
- 125968335: large subunit 28S/25S ribosomal RNA [K01982]
- 125968338: large subunit 28S/25S ribosomal RNA [K01982]
- 125969813: large subunit 28S/25S ribosomal RNA [K01982]
- 125969816: large subunit 28S/25S ribosomal RNA [K01982]
- 125969819: large subunit 28S/25S ribosomal RNA [K01982]
- 125969824: large subunit 28S/25S ribosomal RNA [K01982]
- 125969826: large subunit 28S/25S ribosomal RNA [K01982]
- 125969839: large subunit 28S/25S ribosomal RNA [K01982]
- 125969840: large subunit 28S/25S ribosomal RNA [K01982]
- 125969841: large subunit 28S/25S ribosomal RNA [K01982]
- 125969842: large subunit 28S/25S ribosomal RNA [K01982]
- 125969843: large subunit 28S/25S ribosomal RNA [K01982]
- 125969844: large subunit 28S/25S ribosomal RNA [K01982]
- 125969845: large subunit 28S/25S ribosomal RNA [K01982]
- 125969856: large subunit 28S/25S ribosomal RNA [K01982]
- 125969861: large subunit 28S/25S ribosomal RNA [K01982]
- 125969873: large subunit 28S/25S ribosomal RNA [K01982]
- 125969883: large subunit 28S/25S ribosomal RNA [K01982]
- 125969884: large subunit 28S/25S ribosomal RNA [K01982]
- 125969885: large subunit 28S/25S ribosomal RNA [K01982]
- 125969887: large subunit 28S/25S ribosomal RNA [K01982]
- 125969889: large subunit 28S/25S ribosomal RNA [K01982]
- 125969902: large subunit 28S/25S ribosomal RNA [K01982]
- 125969903: large subunit 28S/25S ribosomal RNA [K01982]
- 125969906: large subunit 28S/25S ribosomal RNA [K01982]
- 125969907: large subunit 28S/25S ribosomal RNA [K01982]
- 125969922: large subunit 28S/25S ribosomal RNA [K01982]
- 125969924: large subunit 28S/25S ribosomal RNA [K01982]
- 125969925: large subunit 28S/25S ribosomal RNA [K01982]
- 125969926: large subunit 28S/25S ribosomal RNA [K01982]
- 125969927: large subunit 28S/25S ribosomal RNA [K01982]
- 125969944: large subunit 28S/25S ribosomal RNA [K01982]
- 125969946: large subunit 28S/25S ribosomal RNA [K01982]
- 125969948: large subunit 28S/25S ribosomal RNA [K01982]
- 125969949: large subunit 28S/25S ribosomal RNA [K01982]
- 125969950: large subunit 28S/25S ribosomal RNA [K01982]
- 125969951: large subunit 28S/25S ribosomal RNA [K01982]
- 125969952: large subunit 28S/25S ribosomal RNA [K01982]
- 125969968: large subunit 28S/25S ribosomal RNA [K01982]
- 125969969: large subunit 28S/25S ribosomal RNA [K01982]
- 125969970: large subunit 28S/25S ribosomal RNA [K01982]
- 125969971: large subunit 28S/25S ribosomal RNA [K01982]
- 125969972: large subunit 28S/25S ribosomal RNA [K01982]
- 125969984: large subunit 28S/25S ribosomal RNA [K01982]
- 125969985: large subunit 28S/25S ribosomal RNA [K01982]
- 125969987: large subunit 28S/25S ribosomal RNA [K01982]
- 125969988: large subunit 28S/25S ribosomal RNA [K01982]
- 125969989: large subunit 28S/25S ribosomal RNA [K01982]
- 125971658: large subunit 28S/25S ribosomal RNA [K01982]
- 125971659: large subunit 28S/25S ribosomal RNA [K01982]
- 125971660: large subunit 28S/25S ribosomal RNA [K01982]
- 125971662: large subunit 28S/25S ribosomal RNA [K01982]
- 125971663: large subunit 28S/25S ribosomal RNA [K01982]
- 125971664: large subunit 28S/25S ribosomal RNA [K01982]
- 125971673: large subunit 28S/25S ribosomal RNA [K01982]
- 125971674: large subunit 28S/25S ribosomal RNA [K01982]
- 125971675: large subunit 28S/25S ribosomal RNA [K01982]
- 125971676: large subunit 28S/25S ribosomal RNA [K01982]
- 125971677: large subunit 28S/25S ribosomal RNA [K01982]
- 125971690: large subunit 28S/25S ribosomal RNA [K01982]
- 125971691: large subunit 28S/25S ribosomal RNA [K01982]
- 125971692: large subunit 28S/25S ribosomal RNA [K01982]
- 125971694: large subunit 28S/25S ribosomal RNA [K01982]
- 125971722: large subunit 28S/25S ribosomal RNA [K01982]
- 125971723: large subunit 28S/25S ribosomal RNA [K01982]
- 125971724: large subunit 28S/25S ribosomal RNA [K01982]
- 125971740: large subunit 28S/25S ribosomal RNA [K01982]
- 125971741: large subunit 28S/25S ribosomal RNA [K01982]
- 125971742: large subunit 28S/25S ribosomal RNA [K01982]
- 125971743: large subunit 28S/25S ribosomal RNA [K01982]
- 125971744: large subunit 28S/25S ribosomal RNA [K01982]
- 125971746: large subunit 28S/25S ribosomal RNA [K01982]
- 125973094: large subunit 28S/25S ribosomal RNA [K01982]
- 125973095: large subunit 28S/25S ribosomal RNA [K01982]
- 125973096: large subunit 28S/25S ribosomal RNA [K01982]
- 125973097: large subunit 28S/25S ribosomal RNA [K01982]
- 125973098: large subunit 28S/25S ribosomal RNA [K01982]
- 125973117: large subunit 28S/25S ribosomal RNA [K01982]
- 125973119: large subunit 28S/25S ribosomal RNA [K01982]
- 125973120: large subunit 28S/25S ribosomal RNA [K01982]
- 125973132: large subunit 28S/25S ribosomal RNA [K01982]
- 125973133: large subunit 28S/25S ribosomal RNA [K01982]
- 125973134: large subunit 28S/25S ribosomal RNA [K01982]
- 125973135: large subunit 28S/25S ribosomal RNA [K01982]
- 125973147: large subunit 28S/25S ribosomal RNA [K01982]
- 125973148: large subunit 28S/25S ribosomal RNA [K01982]
- 125973149: large subunit 28S/25S ribosomal RNA [K01982]
- 125973150: large subunit 28S/25S ribosomal RNA [K01982]
- 125973151: large subunit 28S/25S ribosomal RNA [K01982]
- 125973158: large subunit 28S/25S ribosomal RNA [K01982]
- 125973159: large subunit 28S/25S ribosomal RNA [K01982]
- 125973160: large subunit 28S/25S ribosomal RNA [K01982]
- 125974513: large subunit 28S/25S ribosomal RNA [K01982]
- 125974514: large subunit 28S/25S ribosomal RNA [K01982]
- 125974515: large subunit 28S/25S ribosomal RNA [K01982]
- 125974516: large subunit 28S/25S ribosomal RNA [K01982]
- 125974526: large subunit 28S/25S ribosomal RNA [K01982]
- 125974527: large subunit 28S/25S ribosomal RNA [K01982]
- 125974528: large subunit 28S/25S ribosomal RNA [K01982]
- 125974529: large subunit 28S/25S ribosomal RNA [K01982]
- 125974542: large subunit 28S/25S ribosomal RNA [K01982]
- 125974543: large subunit 28S/25S ribosomal RNA [K01982]
- 125974544: large subunit 28S/25S ribosomal RNA [K01982]
- 125974551: large subunit 28S/25S ribosomal RNA [K01982]
- 125974552: large subunit 28S/25S ribosomal RNA [K01982]
- 125974553: large subunit 28S/25S ribosomal RNA [K01982]
- 125974562: large subunit 28S/25S ribosomal RNA [K01982]
- 125974563: large subunit 28S/25S ribosomal RNA [K01982]
- 125974564: large subunit 28S/25S ribosomal RNA [K01982]
- 125974573: large subunit 28S/25S ribosomal RNA [K01982]
- 125974574: large subunit 28S/25S ribosomal RNA [K01982]
- 125974575: large subunit 28S/25S ribosomal RNA [K01982]
- 125974613: large subunit 28S/25S ribosomal RNA [K01982]
- 125974614: large subunit 28S/25S ribosomal RNA [K01982]
- 125974615: large subunit 28S/25S ribosomal RNA [K01982]
- 125974616: large subunit 28S/25S ribosomal RNA [K01982]
- 125976002: large subunit 28S/25S ribosomal RNA [K01982]
- 125976003: large subunit 28S/25S ribosomal RNA [K01982]
- 125976011: large subunit 28S/25S ribosomal RNA [K01982]
- 125976012: large subunit 28S/25S ribosomal RNA [K01982]
- 125976013: large subunit 28S/25S ribosomal RNA [K01982]
- 125976021: large subunit 28S/25S ribosomal RNA [K01982]
- 125976022: large subunit 28S/25S ribosomal RNA [K01982]
- 125976029: large subunit 28S/25S ribosomal RNA [K01982]
- 125976030: large subunit 28S/25S ribosomal RNA [K01982]
- 125976038: large subunit 28S/25S ribosomal RNA [K01982]
- 125976039: large subunit 28S/25S ribosomal RNA [K01982]
- 125976040: large subunit 28S/25S ribosomal RNA [K01982]
- 125976047: large subunit 28S/25S ribosomal RNA [K01982]
- 125976057: large subunit 28S/25S ribosomal RNA [K01982]
- 125976058: large subunit 28S/25S ribosomal RNA [K01982]
- 125976059: large subunit 28S/25S ribosomal RNA [K01982]
- 125976065: large subunit 28S/25S ribosomal RNA [K01982]
- 125976066: large subunit 28S/25S ribosomal RNA [K01982]
- 125976067: large subunit 28S/25S ribosomal RNA [K01982]
- 125976617: large subunit 28S/25S ribosomal RNA [K01982]
- 125976618: large subunit 28S/25S ribosomal RNA [K01982]
- 125976619: large subunit 28S/25S ribosomal RNA [K01982]
- 125976626: large subunit 28S/25S ribosomal RNA [K01982]
- 125976627: large subunit 28S/25S ribosomal RNA [K01982]
- 125976637: large subunit 28S/25S ribosomal RNA [K01982]
- 125976638: large subunit 28S/25S ribosomal RNA [K01982]
- 125976639: large subunit 28S/25S ribosomal RNA [K01982]
- 125976647: large subunit 28S/25S ribosomal RNA [K01982]
- 125976648: large subunit 28S/25S ribosomal RNA [K01982]
- 125976649: large subunit 28S/25S ribosomal RNA [K01982]
- 125976662: large subunit 28S/25S ribosomal RNA [K01982]
- 125976663: large subunit 28S/25S ribosomal RNA [K01982]
- 125976670: large subunit 28S/25S ribosomal RNA [K01982]
- 125976674: large subunit 28S/25S ribosomal RNA [K01982]
- 125977987: large subunit 28S/25S ribosomal RNA [K01982]
- 125977988: large subunit 28S/25S ribosomal RNA [K01982]
- 125977989: large subunit 28S/25S ribosomal RNA [K01982]
- 125977995: large subunit 28S/25S ribosomal RNA [K01982]
- 125978011: large subunit 28S/25S ribosomal RNA [K01982]
- 125978016: large subunit 28S/25S ribosomal RNA [K01982]
- 125978018: large subunit 28S/25S ribosomal RNA [K01982]
- 125978022: large subunit 28S/25S ribosomal RNA [K01982]
- 125978024: large subunit 28S/25S ribosomal RNA [K01982]
- 125978029: large subunit 28S/25S ribosomal RNA [K01982]
- 125978031: large subunit 28S/25S ribosomal RNA [K01982]
- 125978035: large subunit 28S/25S ribosomal RNA [K01982]
- 125978037: large subunit 28S/25S ribosomal RNA [K01982]
- 125978038: large subunit 28S/25S ribosomal RNA [K01982]
- 125978044: large subunit 28S/25S ribosomal RNA [K01982]
- 125978047: large subunit 28S/25S ribosomal RNA [K01982]
- 125978049: large subunit 28S/25S ribosomal RNA [K01982]
- 125978053: large subunit 28S/25S ribosomal RNA [K01982]
- 125979123: large subunit 28S/25S ribosomal RNA [K01982]
- 125979127: large subunit 28S/25S ribosomal RNA [K01982]
- 125979129: large subunit 28S/25S ribosomal RNA [K01982]
- 125979133: large subunit 28S/25S ribosomal RNA [K01982]
- 125979140: large subunit 28S/25S ribosomal RNA [K01982]
- 125979146: large subunit 28S/25S ribosomal RNA [K01982]
- 125979148: large subunit 28S/25S ribosomal RNA [K01982]
- 125979153: large subunit 28S/25S ribosomal RNA [K01982]
- 125979159: large subunit 28S/25S ribosomal RNA [K01982]
- 125979161: large subunit 28S/25S ribosomal RNA [K01982]
- 125979165: large subunit 28S/25S ribosomal RNA [K01982]
- 125979167: large subunit 28S/25S ribosomal RNA [K01982]
- 125979171: large subunit 28S/25S ribosomal RNA [K01982]
- 125979173: large subunit 28S/25S ribosomal RNA [K01982]
- 125979178: large subunit 28S/25S ribosomal RNA [K01982]
- 125980321: large subunit 28S/25S ribosomal RNA [K01982]
- 125980325: large subunit 28S/25S ribosomal RNA [K01982]
- 125980329: large subunit 28S/25S ribosomal RNA [K01982]
- 125980330: large subunit 28S/25S ribosomal RNA [K01982]
- 125980336: large subunit 28S/25S ribosomal RNA [K01982]
- 125980342: large subunit 28S/25S ribosomal RNA [K01982]
- 125980347: large subunit 28S/25S ribosomal RNA [K01982]
- 125980350: large subunit 28S/25S ribosomal RNA [K01982]
- 125980352: large subunit 28S/25S ribosomal RNA [K01982]
- 125980356: large subunit 28S/25S ribosomal RNA [K01982]
- 125980358: large subunit 28S/25S ribosomal RNA [K01982]
- 125980362: large subunit 28S/25S ribosomal RNA [K01982]
- 125980364: large subunit 28S/25S ribosomal RNA [K01982]
- 125980368: large subunit 28S/25S ribosomal RNA [K01982]
- 125980373: large subunit 28S/25S ribosomal RNA [K01982]
- 125981662: large subunit 28S/25S ribosomal RNA [K01982]
- 125981664: large subunit 28S/25S ribosomal RNA [K01982]
- 125981668: large subunit 28S/25S ribosomal RNA [K01982]
- 125981670: large subunit 28S/25S ribosomal RNA [K01982]
- 125981675: large subunit 28S/25S ribosomal RNA [K01982]
- 125981678: large subunit 28S/25S ribosomal RNA [K01982]
- 125981680: large subunit 28S/25S ribosomal RNA [K01982]
- 125981684: large subunit 28S/25S ribosomal RNA [K01982]
- 125981687: large subunit 28S/25S ribosomal RNA [K01982]
- 125981691: large subunit 28S/25S ribosomal RNA [K01982]
- 125981695: large subunit 28S/25S ribosomal RNA [K01982]
- 125981698: large subunit 28S/25S ribosomal RNA [K01982]
- 125982953: large subunit 28S/25S ribosomal RNA [K01982]
- 125982957: large subunit 28S/25S ribosomal RNA [K01982]
- 125982959: large subunit 28S/25S ribosomal RNA [K01982]
- 125982963: large subunit 28S/25S ribosomal RNA [K01982]
- 125982965: large subunit 28S/25S ribosomal RNA [K01982]
- 125982970: large subunit 28S/25S ribosomal RNA [K01982]
- 125982975: large subunit 28S/25S ribosomal RNA [K01982]
- 125982981: large subunit 28S/25S ribosomal RNA [K01982]
- 125982983: large subunit 28S/25S ribosomal RNA [K01982]
- 125982987: large subunit 28S/25S ribosomal RNA [K01982]
- 125982990: large subunit 28S/25S ribosomal RNA [K01982]
- 125982993: large subunit 28S/25S ribosomal RNA [K01982]
- 125982997: large subunit 28S/25S ribosomal RNA [K01982]
- 125982999: large subunit 28S/25S ribosomal RNA [K01982]
- 125983002: large subunit 28S/25S ribosomal RNA [K01982]
- 125984387: large subunit 28S/25S ribosomal RNA [K01982]
- 125984388: large subunit 28S/25S ribosomal RNA [K01982]
- 125984395: large subunit 28S/25S ribosomal RNA [K01982]
- 125984400: large subunit 28S/25S ribosomal RNA [K01982]
- 125984403: large subunit 28S/25S ribosomal RNA [K01982]
- 125984406: large subunit 28S/25S ribosomal RNA [K01982]
- 125984409: large subunit 28S/25S ribosomal RNA [K01982]
- 125984412: large subunit 28S/25S ribosomal RNA [K01982]
- 125984416: large subunit 28S/25S ribosomal RNA [K01982]
- 125985556: large subunit 28S/25S ribosomal RNA [K01982]
- 125985585: large subunit 28S/25S ribosomal RNA [K01982]
- 125985588: large subunit 28S/25S ribosomal RNA [K01982]
- 125985591: large subunit 28S/25S ribosomal RNA [K01982]
- 125985595: large subunit 28S/25S ribosomal RNA [K01982]
- 125985598: large subunit 28S/25S ribosomal RNA [K01982]
- 125985600: large subunit 28S/25S ribosomal RNA [K01982]
- 125985604: large subunit 28S/25S ribosomal RNA [K01982]
- 125985606: large subunit 28S/25S ribosomal RNA [K01982]
- 125985610: large subunit 28S/25S ribosomal RNA [K01982]
- 125985612: large subunit 28S/25S ribosomal RNA [K01982]
- 125985616: large subunit 28S/25S ribosomal RNA [K01982]
- 125985619: large subunit 28S/25S ribosomal RNA [K01982]
- 125985622: large subunit 28S/25S ribosomal RNA [K01982]
- 125986477: large subunit 28S/25S ribosomal RNA [K01982]
- 125986481: large subunit 28S/25S ribosomal RNA [K01982]
- 125986488: large subunit 28S/25S ribosomal RNA [K01982]
- 125986490: large subunit 28S/25S ribosomal RNA [K01982]
- 125986494: large subunit 28S/25S ribosomal RNA [K01982]
- 125986497: large subunit 28S/25S ribosomal RNA [K01982]
- 125986499: large subunit 28S/25S ribosomal RNA [K01982]
- 125986503: large subunit 28S/25S ribosomal RNA [K01982]
- 125986506: large subunit 28S/25S ribosomal RNA [K01982]
- 125986509: large subunit 28S/25S ribosomal RNA [K01982]
- 125986512: large subunit 28S/25S ribosomal RNA [K01982]
- 125987639: large subunit 28S/25S ribosomal RNA [K01982]
- 125987643: large subunit 28S/25S ribosomal RNA [K01982]
- 125987646: large subunit 28S/25S ribosomal RNA [K01982]
- 125987649: large subunit 28S/25S ribosomal RNA [K01982]
- 125987652: large subunit 28S/25S ribosomal RNA [K01982]
- 125987654: large subunit 28S/25S ribosomal RNA [K01982]
- 125987658: large subunit 28S/25S ribosomal RNA [K01982]
- 125987662: large subunit 28S/25S ribosomal RNA [K01982]
- 125987663: large subunit 28S/25S ribosomal RNA [K01982]
- 125987665: large subunit 28S/25S ribosomal RNA [K01982]
- 125987669: large subunit 28S/25S ribosomal RNA [K01982]
- 125987673: large subunit 28S/25S ribosomal RNA [K01982]
- 125987675: large subunit 28S/25S ribosomal RNA [K01982]
- 125987678: large subunit 28S/25S ribosomal RNA [K01982]
- 125990800: large subunit 28S/25S ribosomal RNA [K01982]
- 125990806: large subunit 28S/25S ribosomal RNA [K01982]
- 125990809: large subunit 28S/25S ribosomal RNA [K01982]
- 125990813: large subunit 28S/25S ribosomal RNA [K01982]
- 125990819: large subunit 28S/25S ribosomal RNA [K01982]
- 125990820: large subunit 28S/25S ribosomal RNA [K01982]
- 125990832: large subunit 28S/25S ribosomal RNA [K01982]
- 125990836: large subunit 28S/25S ribosomal RNA [K01982]
- 125990838: large subunit 28S/25S ribosomal RNA [K01982]
- 125990841: large subunit 28S/25S ribosomal RNA [K01982]
- 125991876: large subunit 28S/25S ribosomal RNA [K01982]
- 125991882: large subunit 28S/25S ribosomal RNA [K01982]
- 125991885: large subunit 28S/25S ribosomal RNA [K01982]
- 125991889: large subunit 28S/25S ribosomal RNA [K01982]
- 125991892: large subunit 28S/25S ribosomal RNA [K01982]
- 125991896: large subunit 28S/25S ribosomal RNA [K01982]
- 125991900: large subunit 28S/25S ribosomal RNA [K01982]
- 125992583: large subunit 28S/25S ribosomal RNA [K01982]
- 125992589: large subunit 28S/25S ribosomal RNA [K01982]
- 125992592: large subunit 28S/25S ribosomal RNA [K01982]
- 125992598: large subunit 28S/25S ribosomal RNA [K01982]
- 125992601: large subunit 28S/25S ribosomal RNA [K01982]
- 125992604: large subunit 28S/25S ribosomal RNA [K01982]
- 125992610: large subunit 28S/25S ribosomal RNA [K01982]
- 125992613: large subunit 28S/25S ribosomal RNA [K01982]
- 125992706: large subunit 28S/25S ribosomal RNA [K01982]
- 125992711: large subunit 28S/25S ribosomal RNA [K01982]
- 125992714: large subunit 28S/25S ribosomal RNA [K01982]
- 125992717: large subunit 28S/25S ribosomal RNA [K01982]
- 125992720: large subunit 28S/25S ribosomal RNA [K01982]
- 125992723: large subunit 28S/25S ribosomal RNA [K01982]
- 125992727: large subunit 28S/25S ribosomal RNA [K01982]
- 125992730: large subunit 28S/25S ribosomal RNA [K01982]
- 125992735: large subunit 28S/25S ribosomal RNA [K01982]
- 125992738: large subunit 28S/25S ribosomal RNA [K01982]
- 125992985: large subunit 28S/25S ribosomal RNA [K01982]
- 125992990: large subunit 28S/25S ribosomal RNA [K01982]
- 125992991: large subunit 28S/25S ribosomal RNA [K01982]
- 125992993: large subunit 28S/25S ribosomal RNA [K01982]
- 125992997: large subunit 28S/25S ribosomal RNA [K01982]
- 125993000: large subunit 28S/25S ribosomal RNA [K01982]
- 125993005: large subunit 28S/25S ribosomal RNA [K01982]
- 125993012: large subunit 28S/25S ribosomal RNA [K01982]
- 125993016: large subunit 28S/25S ribosomal RNA [K01982]
- 125993068: large subunit 28S/25S ribosomal RNA [K01982]
- 125993071: large subunit 28S/25S ribosomal RNA [K01982]
- 125993074: large subunit 28S/25S ribosomal RNA [K01982]
- 125993082: large subunit 28S/25S ribosomal RNA [K01982]
- 125993085: large subunit 28S/25S ribosomal RNA [K01982]
- 125993089: large subunit 28S/25S ribosomal RNA [K01982]
- 125993096: large subunit 28S/25S ribosomal RNA [K01982]
- 125993099: large subunit 28S/25S ribosomal RNA [K01982]
- 125993103: large subunit 28S/25S ribosomal RNA [K01982]
- 125993108: large subunit 28S/25S ribosomal RNA [K01982]
- 125993113: large subunit 28S/25S ribosomal RNA [K01982]
- 125993116: large subunit 28S/25S ribosomal RNA [K01982]
- 125993120: large subunit 28S/25S ribosomal RNA [K01982]
- 125993123: large subunit 28S/25S ribosomal RNA [K01982]
- 125993126: large subunit 28S/25S ribosomal RNA [K01982]
- 125993130: large subunit 28S/25S ribosomal RNA [K01982]
- 125993133: large subunit 28S/25S ribosomal RNA [K01982]
- 125993136: large subunit 28S/25S ribosomal RNA [K01982]
- 125993139: large subunit 28S/25S ribosomal RNA [K01982]
- 125993311: large subunit 28S/25S ribosomal RNA [K01982]
- 125993314: large subunit 28S/25S ribosomal RNA [K01982]
- 125993315: large subunit 28S/25S ribosomal RNA [K01982]
- 125993319: large subunit 28S/25S ribosomal RNA [K01982]
- 125993322: large subunit 28S/25S ribosomal RNA [K01982]
- 125993325: large subunit 28S/25S ribosomal RNA [K01982]
- 125993329: large subunit 28S/25S ribosomal RNA [K01982]
- 125993332: large subunit 28S/25S ribosomal RNA [K01982]
- 125993400: large subunit 28S/25S ribosomal RNA [K01982]
- 125993403: large subunit 28S/25S ribosomal RNA [K01982]
- 125993406: large subunit 28S/25S ribosomal RNA [K01982]
- 125993410: large subunit 28S/25S ribosomal RNA [K01982]
- 125993413: large subunit 28S/25S ribosomal RNA [K01982]
- 125993416: large subunit 28S/25S ribosomal RNA [K01982]
- 125993418: large subunit 28S/25S ribosomal RNA [K01982]
- 125993422: large subunit 28S/25S ribosomal RNA [K01982]
- 125993425: large subunit 28S/25S ribosomal RNA [K01982]
- 125993472: large subunit 28S/25S ribosomal RNA [K01982]
- 125993478: large subunit 28S/25S ribosomal RNA [K01982]
- 125993481: large subunit 28S/25S ribosomal RNA [K01982]
- 125993486: large subunit 28S/25S ribosomal RNA [K01982]
- 125993491: large subunit 28S/25S ribosomal RNA [K01982]
- 125993494: large subunit 28S/25S ribosomal RNA [K01982]
- 125993497: large subunit 28S/25S ribosomal RNA [K01982]
- 125993503: large subunit 28S/25S ribosomal RNA [K01982]
- mrpl1 (125994155): large subunit ribosomal protein L1 [K02863]
- mrpl10 (125991499): large subunit ribosomal protein L10 [K02864]
- rpl10a (125988959): large subunit ribosomal protein L10Ae [K02865]
- rpl10 (125987880): large subunit ribosomal protein L10e [K02866]
- mrpl11 (125980275): large subunit ribosomal protein L11 [K02867]
- rpl11 (125986580): large subunit ribosomal protein L11e [K02868]
- rpl12 (125966767): large subunit ribosomal protein L12e [K02870]
- rpl13a (125981366): large subunit ribosomal protein L13Ae [K02872]
- rpl13 (125967247): large subunit ribosomal protein L13e [K02873]
- mrpl14 (125978347): large subunit ribosomal protein L14 [K02874]
- rpl14 (125986781): large subunit ribosomal protein L14e [K02875]
- mrpl15 (125985649): large subunit ribosomal protein L15 [K02876]
- rpl15 (125986660): large subunit ribosomal protein L15e [K02877]
- mrpl16 (125967362): large subunit ribosomal protein L16 [K02878]
- mrpl17 (125975816): large subunit ribosomal protein L17 [K02879]
- rpl17 (125979505): large subunit ribosomal protein L17e [K02880]
- mrpl18 (125989265): large subunit ribosomal protein L18 [K02881]
- rpl18a (125992000): large subunit ribosomal protein L18Ae [K02882]
- rpl18 (125975495): large subunit ribosomal protein L18e [K02883]
- rpl19 (125983716): large subunit ribosomal protein L19e [K02885]
- 125991202: large subunit ribosomal protein L19e [K02885]
- mrpl2 (125978775): large subunit ribosomal protein L2 [K02886]
- mrpl20 (125977292): large subunit ribosomal protein L20 [K02887]
- mrpl21 (125969164): large subunit ribosomal protein L21 [K02888]
- rpl21 (125986224): large subunit ribosomal protein L21e [K02889]
- mrpl22 (125981979): large subunit ribosomal protein L22 [K02890]
- 125977515: large subunit ribosomal protein L22e [K02891]
- rpl22l1 (125986314): large subunit ribosomal protein L22e [K02891]
- 125988372: large subunit ribosomal protein L22e [K02891]
- mrpl23 (125970469): large subunit ribosomal protein L23 [K02892]
- rpl23a (125982422): large subunit ribosomal protein L23Ae [K02893]
- rpl23 (125984001): large subunit ribosomal protein L23e [K02894]
- mrpl24 (125987281): large subunit ribosomal protein L24 [K02895]
- rsl24d1 (125970148): large subunit ribosomal protein L24e [K02896]
- rpl24 (125973794): large subunit ribosomal protein L24e [K02896]
- rpl26 (125989740): large subunit ribosomal protein L26e [K02898]
- mrpl27 (125967800): large subunit ribosomal protein L27 [K02899]
- rpl27a (125970957): large subunit ribosomal protein L27Ae [K02900]
- rpl27 (125983103): large subunit ribosomal protein L27e [K02901]
- mrpl28 (125972432): large subunit ribosomal protein L28 [K02902]
- rpl28 (125979589): large subunit ribosomal protein L28e [K02903]
- rpl29 (125977431): large subunit ribosomal protein L29e [K02905]
- mrpl3 (125986844): large subunit ribosomal protein L3 [K02906]
- mrpl30 (125974136): large subunit ribosomal protein L30 [K02907]
- rpl30 (125987300): large subunit ribosomal protein L30e [K02908]
- rpl31 (125988588): large subunit ribosomal protein L31e [K02910]
- mrpl32 (125975181): large subunit ribosomal protein L32 [K02911]
- rpl32 (125989091): large subunit ribosomal protein L32e [K02912]
- mrpl33 (125981425): large subunit ribosomal protein L33 [K02913]
- rpl34 (125978215): large subunit ribosomal protein L34e [K02915]
- mrpl35 (125980678): large subunit ribosomal protein L35 [K02916]
- rpl35a (125972397): large subunit ribosomal protein L35Ae [K02917]
- rpl35 (125965755): large subunit ribosomal protein L35e [K02918]
- rpl36 (125969269): large subunit ribosomal protein L36e [K02920]
- rpl37a (125984852): large subunit ribosomal protein L37Ae [K02921]
- rpl37 (125979183): large subunit ribosomal protein L37e [K02922]
- rpl38 (125991752): large subunit ribosomal protein L38e [K02923]
- rpl39 (125989953): large subunit ribosomal protein L39e [K02924]
- rpl3 (125983020): large subunit ribosomal protein L3e [K02925]
- mrpl4 (125969374): large subunit ribosomal protein L4 [K02926]
- uba52 (125968683): ubiquitin-60S ribosomal protein L40 [K02927]
- rpl36a (125989731): large subunit ribosomal protein L44e [K02929]
- rpl4 (125971156): large subunit ribosomal protein L4e [K02930]
- 125972759: large ribosomal subunit protein uL18 [K02932]
- rpl5a (125985336): 60S ribosomal protein L5a [K02932]
- rpl6 (125994177): large subunit ribosomal protein L6e [K02934]
- mrpl12 (125984058): large subunit ribosomal protein L7/L12 [K02935]
- rpl7a (125979776): large subunit ribosomal protein L7Ae [K02936]
- rpl7 (125985981): large subunit ribosomal protein L7e [K02937]
- rpl8 (125974236): large subunit ribosomal protein L8e [K02938]
- mrpl9 (125987274): large subunit ribosomal protein L9 [K02939]
- rpl9 (125968573): large subunit ribosomal protein L9e [K02940]
- rplp0 (125977689): large subunit ribosomal protein LP0 [K02941]
- rplp1 (125986823): large subunit ribosomal protein LP1 [K02942]
- 125967493: large subunit ribosomal protein LP2 [K02943]
- rplp2a (125977641): large subunit ribosomal protein LP2 [K02943]
- rps10 (125977787): small subunit ribosomal protein S10e [K02947]
- mrps11 (125966738): small subunit ribosomal protein S11 [K02948]
- rps11 (125983922): small subunit ribosomal protein S11e [K02949]
- mrps12 (125975159): small subunit ribosomal protein S12 [K02950]
- rps12 (125990600): small subunit ribosomal protein S12e [K02951]
- rps13 (125970956): small subunit ribosomal protein S13e [K02953]
- mrps14 (125984770): small subunit ribosomal protein S14 [K02954]
- rps14 (125981864): small subunit ribosomal protein S14e [K02955]
- mrps15 (125974998): small subunit ribosomal protein S15 [K02956]
- rps15a (125969357): small subunit ribosomal protein S15Ae [K02957]
- rps15 (125984883): small subunit ribosomal protein S15e [K02958]
- mrps16 (125977430): small subunit ribosomal protein S16 [K02959]
- rps16 (125992482): small subunit ribosomal protein S16e [K02960]
- mrps17 (125982429): small subunit ribosomal protein S17 [K02961]
- rps17 (125967375): small subunit ribosomal protein S17e [K02962]
- zgc:114188 (125970783): small subunit ribosomal protein S17e [K02962]
- mrps18c (125979508): small subunit ribosomal protein S18 [K02963]
- mrps18a (125990559): small subunit ribosomal protein S18 [K02963]
- 125987468: small subunit ribosomal protein S18e [K02964]
- rps18 (125987474): small subunit ribosomal protein S18e [K02964]
- rps19 (125975815): small subunit ribosomal protein S19e [K02966]
- mrps2 (125979316): small subunit ribosomal protein S2 [K02967]
- rps20 (125985778): small subunit ribosomal protein S20e [K02969]
- mrps21 (125986987): small subunit ribosomal protein S21 [K02970]
- 125992640: small ribosomal subunit protein eS21-like [K02971]
- 137839856: small ribosomal subunit protein eS21-like [K02971]
- rps23 (125976951): small subunit ribosomal protein S23e [K02973]
- rps24 (125978077): small subunit ribosomal protein S24e [K02974]
- 125977778: small subunit ribosomal protein S26e [K02976]
- rps27a (125978139): ubiquitin-40S ribosomal protein S27a [K02977]
- rps27l (125970743): small subunit ribosomal protein S27e [K02978]
- 125973866: small subunit ribosomal protein S27e [K02978]
- rps27.2 (125975460): small subunit ribosomal protein S27e [K02978]
- rps27.1 (125987312): small subunit ribosomal protein S27e [K02978]
- rps28 (125984882): small subunit ribosomal protein S28e [K02979]
- rps29 (125989904): small subunit ribosomal protein S29e [K02980]
- rps2 (125983740): small subunit ribosomal protein S2e [K02981]
- faua (125990214): FAU ubiquitin like and ribosomal protein S30 fusion a [K02983]
- rps3a (125968813): small subunit ribosomal protein S3Ae [K02984]
- rps3 (125972384): 40S ribosomal protein S3 [K02985]
- rps4x (125974942): small subunit ribosomal protein S4e [K02987]
- mrps5 (125978917): small subunit ribosomal protein S5 [K02988]
- rps5 (125987535): small subunit ribosomal protein S5e [K02989]
- mrps6 (125978065): small subunit ribosomal protein S6 [K02990]
- rps6 (125968433): small ribosomal subunit protein eS6 [K02991]
- mrps7 (125984045): small subunit ribosomal protein S7 [K02992]
- rps7 (125990532): small subunit ribosomal protein S7e [K02993]
- rps8a (125984708): small subunit ribosomal protein S8e [K02995]
- mrps9 (125987745): small subunit ribosomal protein S9 [K02996]
- rps9 (125975102): small subunit ribosomal protein S9e [K02997]
- rpsa (125984160): small subunit ribosomal protein SAe [K02998]
- rack1 (125983340): small ribosomal subunit protein RACK1 [K14753]
- mrpl58 (125990845): peptidyl-tRNA hydrolase ICT1, mitochondrial isoform X1 [K15033; EC 3.1.1.29]
- aurkaip1 (125987950): aurora kinase A-interacting protein (small subunit ribosomal protein S38) [K16830]
- mrps22 (125972535): small subunit ribosomal protein S22 [K17401]
- mrps23 (125972291): small subunit ribosomal protein S23 [K17402]
- mrps24 (125979417): small subunit ribosomal protein S24 [K17403]
- mrps25 (125988337): small subunit ribosomal protein S25 [K17404]
- mrps26 (125980654): small subunit ribosomal protein S26 [K17405]
- mrps27 (125994483): small subunit ribosomal protein S27 [K17406]
- mrps28 (125968521): small subunit ribosomal protein S28 [K17407]
- dap3 (125975409): small subunit ribosomal protein S29 [K17408]
- mrps30 (125994094): small subunit ribosomal protein S30 [K17409]
- mrps31 (125982125): small subunit ribosomal protein S31 [K17410]
- mrps33 (125992429): small subunit ribosomal protein S33 [K17411]
- mrps34 (125983677): small subunit ribosomal protein S34 [K17412]
- mrps35 (125970907): small subunit ribosomal protein S35 [K17413]
- kgd4 (125994702): small subunit ribosomal protein S36 [K17414]
- mrpl37 (125984663): large subunit ribosomal protein L37 [K17418]
- mrpl38 (125991664): large subunit ribosomal protein L38 [K17419]
- mrpl39 (125988544): large subunit ribosomal protein L39 [K17420]
- mrpl41 (125965753): large subunit ribosomal protein L41 [K17422]
- mrpl42 (125992359): large subunit ribosomal protein L42 [K17423]
- mrpl43 (125990973): large subunit ribosomal protein L43 [K17424]
- mrpl44 (125971980): large subunit ribosomal protein L44 [K17425; EC 3.1.26.-]
- mrpl46 (125966722): large subunit ribosomal protein L46 [K17427]
- mrpl47 (125969671): large subunit ribosomal protein L47 [K17428]
- mrpl48 (125981779): large subunit ribosomal protein L48 [K17429]
- mrpl49 (125987883): large subunit ribosomal protein L49 [K17430]
- mrpl51 (125975822): large subunit ribosomal protein L51 [K17432]
- mrpl52 (125976199): large subunit ribosomal protein L52 [K17433]
- mrpl54 (125971119): large subunit ribosomal protein L54 [K17435]
- mrpl55 (125975779): large subunit ribosomal protein L55 [K17436]
- ptcd3 (125990877): pentatricopeptide repeat domain-containing protein 3 (small subunit ribosomal protein S39) [K17659]

The pathway described above: Ribosome - Syngnathus scovelli (Gulf pipefish)
KEGG pathway sscv03010
